1,6-anhydro-N-acetylmuramate degradation in Nitrospira japonica

Class: Amino-sugar metabolism. Proteins placed by automatic annotation (unreviewed entries).

Member: anhydro-N-acetylmuramic acid kinase (EC 2.7.1.170). Genes: anmK (NSJP_1430, A0A1W1I3N2)
  1,6-anhydro-N-acetyl-beta-muramate + ATP + H2O = N-acetyl-D-muramate 6-phosphate + ADP + H(+) [RHEA:24952]
